2-deoxy-D-ribose 1-phosphate degradation in Trachymyrmex cornetzi

Class: Carbohydrate degradation. Proteins placed by automatic annotation (unreviewed entries).

Sub-pathway: D-glyceraldehyde 3-phosphate and acetaldehyde from 2-deoxy-alpha-D-ribose 1-phosphate
Step 2 of 2: deoxyribose-phosphate aldolase (EC 4.1.2.4). Genes: ALC57_06847 (A0A195E6W9)
  2-deoxy-D-ribose 5-phosphate = D-glyceraldehyde 3-phosphate + acetaldehyde [RHEA:12821]
